Butanoate metabolism in Marinobacter mangrovi
Subsystem of 2803918.3 (emmamglass/ProbioticsAndWomensHealth), a genome-scale metabolic model of Marinobacter mangrovi. It holds 9 reactions and 11 genes.
The model file names no subsystems; reactions are grouped by the subsystem or pathway that their identifiers have in BiGG, VMH, KEGG or MetaCyc, so a group may be only a fragment of its pathway.
Gene identifiers with a prefix, such as mauu:NCTC10437_02790, appear to be sequence matches in KEGG and can belong to other species.

- (S,S)-2,3-Butanediol + NAD ⇌ NADH + H+ + ACTN in the cytosol. (S,S)-Butane-2,3-diol:NAD+ oxidoreductase (EC 1.1.1.76), encoded by mauu:NCTC10437_02790 or mamo:A6B35_25620 or msr:AU15_19515.
- ACTN + NAD ⇌ DTYL + NADH + H+ in the cytosol. Acetoin:NAD+ oxidoreductase (EC 1.1.1.-, 1.1.1.304, 1.1.1.5), encoded by mauu:NCTC10437_02790 or mamo:A6B35_25620 or msr:AU15_19515.
- (-)-acetoin + NAD ⇌ NADH + H+ + DTYL in the cytosol. (R)-Acetoin:NAD+ oxidoreductase (EC 1.1.1.303), encoded by mauu:NCTC10437_02790 or mamo:A6B35_25620 or adi:B5T_00308.
- BDOH + NAD ⇌ NADH + H+ + ACTN in the cytosol. (R,R)-Butane-2,3-diol:NAD+ oxidoreductase (EC 1.1.1.4), encoded by mauu:NCTC10437_02790 or mamo:A6B35_25620 or adi:B5T_00308.
- (S)-2-Hydroxyglutarate + Acetyl-CoA ⇌ 2-Hydroxyglutaryl-CoA + Acetate in the cytosol. (E)-Glutaconate CoA-transferase (EC 2.8.3.12), encoded by mari:ACP86_11955 or mari:ACP86_11950.
- 4-Hydroxybutanoate + Acetyl-CoA ⇌ 4-Hydroxybutyryl-CoA + Acetate in the cytosol. RXN-8889 (EC 2.8.3.-), encoded by pcag:NCTC12856_01248 or arf:AR1Y2_2846.
- (R)-3-((R)-3-Hydroxybutanoyloxy)butanoate + H2O → 2 (R)-3-Hydroxybutanoate + H+ in the cytosol. (R)-3-((R)-3-Hydroxybutanoyloxy)-butanoate hydroxybutanoylhydrolase (EC 3.1.1.22), encoded by mad:HP15_3792.
- D-Malate + NAD ⇌ NADH + CO2 + Pyruvate in the cytosol. (R)-Malate:NAD+ oxidoreductase (decarboxylating) (EC 1.1.1.83), encoded by mad:HP15_817.
- ATP + CoA + Acetoacetate → PPi + AMP + H+ + Acetoacetyl-CoA in the cytosol. Acetoacetate:CoA ligase (AMP-forming) (EC 6.2.1.16), encoded by hahe:ENC22_12670.